Target: Rab5a
Organism: Rattus norvegicus (translated from human by orthology)
Identifier: M0RC99
Protein name: Ras-related protein Rab-5A

Regulation collected from pathway and interaction resources:
- Rabep1 activates (majority of sources) or inhibits Rab5a [BioGRID, HINT, HPRD, Lit-BM-17, SIGNOR, SPIKE, Wang; PMID 8521472, 9045618, 10720461, 11718716, 15378032, 26430212, 9524117, 15328530, 11452015, 17145710]
- Rabgef1 activates Rab5a [BioGRID, HINT, KEGG, SIGNOR; PMID 19759177, 10720461, 24957337, 11452015, 27411398]
- A0A8I6AC00 activates Rab5a [HINT, IntAct, Lit-BM-17, SIGNOR; PMID 26496610, 33961781, 21988832, 10818110]
- Rin1 activates Rab5a [BioGRID, HINT, HPRD, KEGG, Lit-BM-17, NetPath, SPIKE, Wang; PMID 11703925, 17403676, 19723633, 16189514]
- Prkce acts on Rab5a [PhosphoSite, REACH, Sparser, iPTMnet; PMID 24872409, 27108380, 31781123]
- Rabggta activates Rab5a [HINT, SIGNOR; PMID 29568061, 33961781, 18532927]
- A0A8I6GFF2 activates Rab5a [HPRD, SIGNOR; PMID 7991565, 18532927]
- A6K774 activates Rab5a [HINT, HPRD, Wang; PMID 11733506, 12972505]
- Als2 (Alsin) activates Rab5a [KEGG, SIGNOR; PMID 30485418]
- Lyst inhibits Rab5a [SIGNOR; PMID 33725482]
- Mapk3 (Mitogen-activated protein kinase 3) acts on Rab5a [PhosphoSite, iPTMnet; PMID 10403367]
- Usp6nl inhibits Rab5a [Cui2007, HPRD, NetPath, Wang; PMID 11099046]
- Signalling regulators without a cited paper, each activates Rab5a: Gapvd1, Pdgfb, Pdgfrb, Src [Wang]; Terf2ip [KEGG]
- Foxp3 regulates transcription of Rab5a [HTRIdb; PMID 20554955]
- Phosphorylation at Thr7 by Prkce [PhosphoSite, REACH, Sparser; PMID 24872409, 27108380, 31781123]
- Phosphorylation at Ser123 by Mapk3 [PhosphoSite]
- Binding partners, no direction known: A6HKK7 [HPRD, SPIKE; PMID 10722846, 16189514]; A6IBC3 [HINT, HPRD, Lit-BM-17, Wang; PMID 11062261, 16034420, 20534488, 15328530]; Agtr1 [BioGRID, HPRD, SPIKE; PMID 11682489, 20943774, 16189514]; Agtr1b [BioGRID, HPRD, SPIKE; PMID 11682489, 20943774, 16189514]; Ankfy1 [DIP, HINT; PMID 15328530, 24102721]; Appl1 [Cui2007, HINT, HPRD, HuRI, IntAct, Lit-BM-17, SPIKE, Wang; PMID 15016378, 17581628, 18034774, 32296183, 16622416]; Appl2 [CancerCellMap, Cui2007, HINT, HPRD, Wang; PMID 15016378, 18034774]; Chml [HINT, HPRD; PMID 29568061, 33961781, 8294464, 9730828]; Gdi2 [HINT, HPRD, SPIKE; PMID 10512627, 33961781, 35271311, 16189514]; Rab5a [HINT, HPRD, NetPath; PMID 15378032, 15782196, 20534488, 19723633]; Rab5c [HINT, IntAct, SPIKE; PMID 17353931, 26496610, 33961781, 17145710]; Rabac1 [HINT, HPRD, SPIKE; PMID 10329441, 11785952, 16189514]; Sdcbp [HPRD, Lit-BM-17; PMID 15014045]